EMBL GEMs Bifidobacterium stellenboschense DSM 23968: Histidine metabolism
Organism: Bifidobacterium stellenboschense DSM 23968
10 reactions and 8 genes.
The model file names no subsystems; reactions are grouped by the subsystem or pathway that their identifiers have in BiGG, VMH, KEGG or MetaCyc, so a group may be only a fragment of its pathway.

1. N-Formyl-L-glutamate amidohydrolase, EC 3.5.1.68
   H2O + N-Formyl-L-glutamate -> Formate + L-Glutamate + 2 H+  (cytosol)

2. Histidinol-phosphate transaminase, EC 2.6.1.9
   L-Glutamate + 3-(Imidazol-4-yl)-2-oxopropyl phosphate -> 2-Oxoglutarate + L-Histidinol phosphate  (cytosol)
   Genes: WP_034528540.1

3. Histidinol-phosphatase, EC 3.1.3.15
   H2O + L-Histidinol phosphate -> L-Histidinol + Phosphate  (cytosol)

4. Histidinol dehydrogenase, EC 1.1.1.23
   H2O + L-Histidinol + 2 Nicotinamide adenine dinucleotide -> 3 H+ + L-Histidine + 2 Nicotinamide adenine dinucleotide - reduced  (cytosol)
   Genes: WP_034528538.1

5. 1-(5-phosphoribosyl)-5-[(5-phosphoribosylamino)methylideneamino)imidazole-4-carboxamide isomerase, EC 5.3.1.16
   1-(5-Phosphoribosyl)-5-[(5-phosphoribosylamino)methylideneamino]imidazole-4-carboxamide <-> 5-[(5-phospho-1-deoxyribulos-1-ylamino)methylideneamino]-1-(5-phosphoribosyl)imidazole-4-carboxamide  (cytosol)
   Genes: WP_034528546.1

6. Imidazole-glycerol-3-phosphate synthase, EC 4.1.3.-
   L-Glutamine + 5-[(5-phospho-1-deoxyribulos-1-ylamino)methylideneamino]-1-(5-phosphoribosyl)imidazole-4-carboxamide -> 5-Amino-1-(5-Phospho-D-ribosyl)imidazole-4-carboxamide + D-erythro-1-(Imidazol-4-yl)glycerol 3-phosphate + L-Glutamate + H+  (cytosol)
   Genes: WP_034528141.1

7. Imidazoleglycerol-phosphate dehydratase, EC 4.2.1.19
   D-erythro-1-(Imidazol-4-yl)glycerol 3-phosphate -> H2O + 3-(Imidazol-4-yl)-2-oxopropyl phosphate  (cytosol)
   Genes: WP_034528542.1

8. Phosphoribosylpyrophosphate synthetase, EC 2.7.6.1
   ATP + Alpha-D-Ribose 5-phosphate <-> AMP + H+ + 5-Phospho-alpha-D-ribose 1-diphosphate  (cytosol)
   Genes: WP_034526500.1

9. ATP phosphoribosyltransferase, EC 2.4.2.17
   ATP + 5-Phospho-alpha-D-ribose 1-diphosphate -> Diphosphate + 1-(5-Phosphoribosyl)-ATP  (cytosol)
   Genes: WP_034528237.1

10. Phosphoribosyl-ATP pyrophosphatase, EC 3.6.1.31
   H2O + 1-(5-Phosphoribosyl)-ATP -> H+ + Diphosphate + 1-(5-Phosphoribosyl)-AMP  (cytosol)
   Genes: WP_034528235.1